A KEGG organism pathway
Organism: Monodelphis domestica (gray short-tailed opossum) (Eukaryotes > Animals > Mammals > Didelphimorphia)
Genes are placed on KEGG's reference pathway by orthology. The organism may not use every step.

Reaction sequence 1
1. L-Glutamate => gamma-L-Glutamyl-L-cysteine. ATP + L-Glutamate + L-Cysteine <=> ADP + Orthophosphate + gamma-L-Glutamyl-L-cysteine (R00894, EC 6.3.2.2). Catalysed by glutamate---cysteine ligase catalytic subunit: GCLC (100014379); glutamate---cysteine ligase regulatory subunit: GCLM (100619970).
2. gamma-L-Glutamyl-L-cysteine => Glutathione. ATP + gamma-L-Glutamyl-L-cysteine + Glycine <=> ADP + Orthophosphate + Glutathione (R00497, EC 6.3.2.3). Catalysed by glutathione synthase: GSS (100032403).

Further reactions
* gamma-L-Glutamyl-L-cysteine => L-Cysteine + 5-Oxoproline. gamma-L-Glutamyl-L-cysteine <=> 5-Oxoproline + L-Cysteine (R02743, EC 4.3.2.9). Catalysed by gamma-glutamylcyclotransferase: GGCT (100032519).
* 5-Oxoproline => L-Glutamate. ATP + 5-Oxoproline + 2 H2O <=> ADP + Orthophosphate + L-Glutamate (R00251, EC 3.5.2.9). Catalysed by 5-oxoprolinase (ATP-hydrolysing): OPLAH (100017596).
* NADPH + Glutathione disulfide => NADP+ + Glutathione. 2 Glutathione + NADP+ <=> Glutathione disulfide + NADPH + H+ (R00115, EC 1.8.1.7). Catalysed by glutathione reductase (NADPH): GSR (100019810).
* Glutathione => Glutathione disulfide. Hydrogen peroxide + 2 Glutathione <=> Glutathione disulfide + 2 H2O (R00274, EC 1.11.1.9). Catalysed by glutathione peroxidase: GPX7 (100018504), GPX8 (100016887), GPX2 (100022680), GPX3 (100029378), GPX1 (100619791).
* Glutathione => Cys-Gly + L-Glutamate. Glutathione + H2O <=> Cys-Gly + L-Glutamate (R00494, EC 3.4.19.13). Catalysed by gamma-glutamyltranspeptidase / glutathione hydrolase: GGT6 (100027933), GGT7 (100028557); gamma-glutamyltranspeptidase / glutathione hydrolase / leukotriene-C4 hydrolase: GGT5 (100011908), 100022333.
* Cys-Gly => Glycine + L-Cysteine. Cys-Gly + H2O <=> L-Cysteine + Glycine (R00899, EC 3.4.11.1, 3.4.11.2). Catalysed by aminopeptidase N: ANPEP (100015326); cytosol aminopeptidase: LAP3 (100014979).
* Glutathione + L-Amino acid => (5-L-Glutamyl)-L-amino acid + Cys-Gly. Glutathione + L-Amino acid <=> Cys-Gly + (5-L-Glutamyl)-L-amino acid (R01262, EC 2.3.2.2). Catalysed by gamma-glutamyltranspeptidase / glutathione hydrolase: GGT6, GGT7; gamma-glutamyltranspeptidase / glutathione hydrolase / leukotriene-C4 hydrolase: GGT5, 100022333.
* (5-L-Glutamyl)-L-amino acid <=> 5-Oxoproline + L-Amino acid (R03749, EC 4.3.2.9). Catalysed by gamma-glutamylcyclotransferase: GGCT.
* Glutathione => Glutathione disulfide. Insulin + 2 Glutathione <=> Reduced insulin + Glutathione disulfide (R02824, EC 1.8.4.2). Catalysed by protein-disulfide reductase (glutathione): TXNDC12 (103095270).
* Glutathione => Glutathione disulfide. Lipid hydroperoxide + 2 Glutathione <=> Lipid + Glutathione disulfide + 2 H2O (R03167, EC 1.11.1.12). Catalysed by phospholipid-hydroperoxide glutathione peroxidase: GPX4 (100015749).
* RX + Glutathione => R-S-Glutathione. RX + Glutathione <=> Halide + R-S-Glutathione (R03522, EC 2.5.1.18). Catalysed by glutathione S-transferase: GSTM1 (100030124), GSTT2B (100016032), MGST1 (100011354), 100022188, 100014035, GSTA3 (100017050), GSTA4 (100017091), MGST3 (100012866), GSTM3 (100033072), 100022164, MGST2 (100027420), 100016934, GSTA3 (100017013), 100015886; prostaglandin-H2 D-isomerase / glutathione transferase: HPGDS (100016454), synthase; glutathione S-transferase kappa 1: GSTK1 (100011709), 103105104; glutathione S-transferase P: GSTP1 (100618766); glutathione transferase: LANCL1 (100013049).
* R-S-Glutathione => R-S-Cysteinylglycine + L-Glutamate. R-S-Glutathione + H2O <=> R-S-Cysteinylglycine + L-Glutamate (R03916, EC 2.3.2.2). Catalysed by gamma-glutamyltranspeptidase / glutathione hydrolase: GGT6, GGT7; gamma-glutamyltranspeptidase / glutathione hydrolase / leukotriene-C4 hydrolase: GGT5, 100022333.
* R-S-Cysteinylglycine => S-Substituted L-cysteine + Glycine. R-S-Cysteinylglycine + H2O <=> S-Substituted L-cysteine + Glycine (R04951, EC 3.4.11.1, 3.4.11.2). Catalysed by aminopeptidase N: ANPEP; cytosol aminopeptidase: LAP3.
* S-Substituted L-cysteine + Acetyl-CoA => S-Substituted N-acetyl-L-cysteine. Acetyl-CoA + S-Substituted L-cysteine <=> CoA + S-Substituted N-acetyl-L-cysteine (R04950, EC 2.3.1.80). Catalysed by N-acetyltransferase 8: 100022311, 100022287, 100022341, 100021822, 100022265, NAT8 (100022462), 103094600, 100027946.
* Glutathione => Glutathione disulfide. Protein dithiol + Glutathione disulfide <=> Protein disulfide + 2 Glutathione (R03915, EC 1.8.4.2). Catalysed by protein-disulfide reductase (glutathione): TXNDC12.
* Glutathione <=> Cys-Gly + 5-Oxoproline (R11861, EC 4.3.2.7). Catalysed by glutathione-specific gamma-glutamylcyclotransferase: CHAC1 (100032070), CHAC2 (100032084).
* Glutathione => Glutathione disulfide. 2 Glutathione + ROOH <=> Glutathione disulfide + H2O + ROH (R12578, EC 1.11.1.27). Catalysed by peroxiredoxin 6: PRDX6 (100015705).
* Spermidine => Spermine. S-Adenosylmethioninamine + Spermidine <=> 5'-Methylthioadenosine + Spermine (R02869, EC 2.5.1.22). Catalysed by spermine synthase: SMS (100012760).
* Tryparedoxin => Tryparedoxin disulfide. 2'-Deoxyribonucleoside diphosphate + Tryparedoxin disulfide + H2O <=> Ribonucleoside diphosphate + Tryparedoxin (R08363, EC 1.17.4.1). Catalysed by ribonucleoside-diphosphate reductase subunit M1: RRM1 (100013713); ribonucleoside-diphosphate reductase subunit M2: RRM2B (100030856), RRM2 (100031990).
* Trypanothione => Trypanothione disulfide. 2'-Deoxyribonucleoside diphosphate + Trypanothione disulfide + H2O <=> Ribonucleoside diphosphate + Trypanothione (R08364, EC 1.17.4.1). Catalysed by ribonucleoside-diphosphate reductase subunit M1: RRM1; ribonucleoside-diphosphate reductase subunit M2: RRM2B, RRM2.
* NADP+ => NADPH. Isocitrate + NADP+ <=> 2-Oxoglutarate + CO2 + NADPH + H+ (R00267, EC 1.1.1.42). Catalysed by isocitrate dehydrogenase: IDH1 (751083), IDH2 (100015156).
* NADP+ => NADPH. 6-Phospho-D-gluconate + NADP+ <=> D-Ribulose 5-phosphate + CO2 + NADPH + H+ (R01528, EC 1.1.1.44). Catalysed by 6-phosphogluconate dehydrogenase: PGD (100618839).
* NADP+ => NADPH. beta-D-Glucose 6-phosphate + NADP+ <=> D-Glucono-1,5-lactone 6-phosphate + NADPH + H+ (R02736, EC 1.1.1.363, 1.1.1.49). Catalysed by glucose-6-phosphate 1-dehydrogenase: G6PD (100012365).
* L-Ornithine => Putrescine. L-Ornithine <=> Putrescine + CO2 (R00670, EC 4.1.1.17). Catalysed by ornithine decarboxylase: ODC1 (100027936), 100032457, 100032466.
* Putrescine => Spermidine. S-Adenosylmethioninamine + Putrescine <=> 5'-Methylthioadenosine + Spermidine (R01920, EC 2.5.1.16). Catalysed by spermidine synthase: SRM (100018926).
* Cadaverine => Aminopropylcadaverine. S-Adenosylmethioninamine + Cadaverine <=> 5'-Methylthioadenosine + Aminopropylcadaverine (R08359, EC 2.5.1.16). Catalysed by spermidine synthase: SRM.

Name of this pathway: Glutathione metabolism - Monodelphis domestica (gray short-tailed opossum)
KEGG pathway mdo00480
Class: Metabolism > Metabolism of other amino acids

Modules complete in this genome
* Glutathione biosynthesis, glutamate => glutathione (M00118)
